Oropetium_20150105_12219 targets
Oropetium thomaeum, PlantRegMap

Method: promoter scan with the factor's binding motif, no further support

Genes with the motif in their promoter (198):
Oropetium_20150105_27622, Oropetium_20150105_15530, Oropetium_20150105_04689, Oropetium_20150105_01795, Oropetium_20150105_10294, Oropetium_20150105_16258, Oropetium_20150105_17212, Oropetium_20150105_00830, Oropetium_20150105_22806, Oropetium_20150105_01899, Oropetium_20150105_12466, Oropetium_20150105_20310, Oropetium_20150105_27684, Oropetium_20150105_10491, Oropetium_20150105_18061, Oropetium_20150105_06743, Oropetium_20150105_25780, Oropetium_20150105_04475, Oropetium_20150105_26268, Oropetium_20150105_26929, Oropetium_20150105_02370, Oropetium_20150105_08108, Oropetium_20150105_13222, Oropetium_20150105_08510, Oropetium_20150105_02557,
Oropetium_20150105_00136, Oropetium_20150105_03480, Oropetium_20150105_24861, Oropetium_20150105_25973, Oropetium_20150105_16084, Oropetium_20150105_02542, Oropetium_20150105_06290, Oropetium_20150105_21951, Oropetium_20150105_05969, Oropetium_20150105_20000, Oropetium_20150105_17426, Oropetium_20150105_06731, Oropetium_20150105_24767, Oropetium_20150105_05503, Oropetium_20150105_12400, Oropetium_20150105_17088, Oropetium_20150105_13868, Oropetium_20150105_27704, Oropetium_20150105_11377, Oropetium_20150105_23939, Oropetium_20150105_11705, Oropetium_20150105_14604, Oropetium_20150105_04256, Oropetium_20150105_16958, Oropetium_20150105_28167,
Oropetium_20150105_21068, Oropetium_20150105_05906, Oropetium_20150105_12262, Oropetium_20150105_07273, Oropetium_20150105_08600, Oropetium_20150105_24918, Oropetium_20150105_07757, Oropetium_20150105_18069, Oropetium_20150105_03080, Oropetium_20150105_09165, Oropetium_20150105_14032, Oropetium_20150105_08041, Oropetium_20150105_04176, Oropetium_20150105_24853, Oropetium_20150105_24113, Oropetium_20150105_09737, Oropetium_20150105_19676, Oropetium_20150105_25910, Oropetium_20150105_27168, Oropetium_20150105_11932, Oropetium_20150105_25664, Oropetium_20150105_00137, Oropetium_20150105_11373, Oropetium_20150105_22239, Oropetium_20150105_25411,
Oropetium_20150105_22877, Oropetium_20150105_27230, Oropetium_20150105_12496, Oropetium_20150105_10554, Oropetium_20150105_17038, Oropetium_20150105_12823, Oropetium_20150105_03027, Oropetium_20150105_21516, Oropetium_20150105_05375, Oropetium_20150105_00906, Oropetium_20150105_17414, Oropetium_20150105_14742, Oropetium_20150105_05706, Oropetium_20150105_25574, Oropetium_20150105_27131, Oropetium_20150105_19999, Oropetium_20150105_09211, Oropetium_20150105_08449, Oropetium_20150105_19396, Oropetium_20150105_04034, Oropetium_20150105_21686, Oropetium_20150105_23737, Oropetium_20150105_06447, Oropetium_20150105_26280, Oropetium_20150105_10244,
Oropetium_20150105_11526, Oropetium_20150105_09612, Oropetium_20150105_03738, Oropetium_20150105_22493, Oropetium_20150105_26385, Oropetium_20150105_04538, Oropetium_20150105_02259, Oropetium_20150105_08826, Oropetium_20150105_06748, Oropetium_20150105_17275, Oropetium_20150105_20986, Oropetium_20150105_22558, Oropetium_20150105_10877, Oropetium_20150105_02412, Oropetium_20150105_02260, Oropetium_20150105_15760, Oropetium_20150105_08300, Oropetium_20150105_26958, Oropetium_20150105_17725, Oropetium_20150105_27766, Oropetium_20150105_19278, Oropetium_20150105_07397, Oropetium_20150105_15263, Oropetium_20150105_07870, Oropetium_20150105_15529,
Oropetium_20150105_25202, Oropetium_20150105_09292, Oropetium_20150105_01596, Oropetium_20150105_01536, Oropetium_20150105_10221, Oropetium_20150105_28319, Oropetium_20150105_22783, Oropetium_20150105_02098, Oropetium_20150105_08260, Oropetium_20150105_09210, Oropetium_20150105_07798, Oropetium_20150105_27938, Oropetium_20150105_13657, Oropetium_20150105_09471, Oropetium_20150105_18607, Oropetium_20150105_27588, Oropetium_20150105_00492, Oropetium_20150105_11701, Oropetium_20150105_22510, Oropetium_20150105_05274, Oropetium_20150105_07090, Oropetium_20150105_01760, Oropetium_20150105_06620, Oropetium_20150105_10411, Oropetium_20150105_21267,
Oropetium_20150105_12378, Oropetium_20150105_13289, Oropetium_20150105_15099, Oropetium_20150105_25999, Oropetium_20150105_02438, Oropetium_20150105_10044, Oropetium_20150105_06663, Oropetium_20150105_07474, Oropetium_20150105_11928, Oropetium_20150105_19141, Oropetium_20150105_22478, Oropetium_20150105_10081, Oropetium_20150105_00905, Oropetium_20150105_12488, Oropetium_20150105_22663, Oropetium_20150105_16059, Oropetium_20150105_28176, Oropetium_20150105_16385, Oropetium_20150105_02287, Oropetium_20150105_28239, Oropetium_20150105_11050, Oropetium_20150105_19703, Oropetium_20150105_20155, Oropetium_20150105_10295, Oropetium_20150105_11710,
Oropetium_20150105_04052, Oropetium_20150105_23977, Oropetium_20150105_09200, Oropetium_20150105_06708, Oropetium_20150105_15455, Oropetium_20150105_01650, Oropetium_20150105_12716, Oropetium_20150105_22454, Oropetium_20150105_21907, Oropetium_20150105_25504, Oropetium_20150105_26555, Oropetium_20150105_24463, Oropetium_20150105_16767, Oropetium_20150105_17609, Oropetium_20150105_01304, Oropetium_20150105_17674, Oropetium_20150105_00160, Oropetium_20150105_15195, Oropetium_20150105_23246, Oropetium_20150105_05617, Oropetium_20150105_21422, Oropetium_20150105_06978, Oropetium_20150105_00711
